One subsystem of phaeogem Pelvetia canaliculata, a genome-scale metabolic model of Pelvetia canaliculata: 22 reactions and 31 genes.

1. 3-oxo-(11Z)-icos-11-enoyl-CoA synthase
   malonyl-CoA + oleoyl-CoA + H+ => (11Z)-3-oxoicosa-11-enoyl-CoA + CO2 + CoA  (cytosol)
   Genes: (P_canaliculata_contig42903_16384_1) or (P_canaliculata_contig9274_23258_1) or (P_canaliculata_contig768_21312_1) or (P_canaliculata_contig19821_9936_1) or (P_canaliculata_contig13938_5066_1) or (P_canaliculata_contig3186_13971_1) or (P_canaliculata_contig6007_19284_1) or (P_canaliculata_contig3186_13971_1 and P_canaliculata_contig768_21312_1) or (P_canaliculata_contig7251_20812_1) or (P_canaliculata_contig6007_19284_1 and P_canaliculata_contig42903_16384_1) or (P_canaliculata_contig1382_4902_1) or (P_canaliculata_contig9274_23258_1 and P_canaliculata_contig1382_4902_1)

2. RXN-14484
   (11Z)-3-oxoicosa-11-enoyl-CoA + NADPH + H+ => 3R-hydroxy-(11Z)-eicos-11-enoyl-CoA + NADP+  (cytosol)
   Genes: (P_canaliculata_contig2441_11679_1) or (P_canaliculata_contig212_10535_1 and P_canaliculata_contig3982_15697_1)

3. RXN-14485
   3R-hydroxy-(11Z)-eicos-11-enoyl-CoA => (2E,11Z)-icosa-2,11-dienoyl-CoA + H2O  (cytosol)
   Genes: (P_canaliculata_contig27371_12672_1) or (P_canaliculata_contig80_21722_1) or (P_canaliculata_contig17969_9103_1)

4. RXN-14486
   (2E,11Z)-icosa-2,11-dienoyl-CoA + NADPH + H+ => (11Z)-icosenoyl-CoA + NADP+  (cytosol)
   Genes: (P_canaliculata_contig1799_9112_1 and P_canaliculata_contig19_9578_1) or (P_canaliculata_contig68_20231_1) or (P_canaliculata_contig19_9578_1)

5. RXN-16158
   (11Z)-icosenoyl-CoA + a glycerolipid <=> a [glycerolipid]-(11Z)-eicosenoate + CoA  (cytosol)
   Genes: (P_canaliculata_contig5283_18153_1) or (P_canaliculata_contig21515_10644_1) or (P_canaliculata_contig10475_656_1) or (P_canaliculata_contig30280_13594_1 and P_canaliculata_contig137_4755_1) or (P_canaliculata_contig137_4755_1) or (P_canaliculata_contig2311_11245_1) or (P_canaliculata_contig15967_7386_1) or (P_canaliculata_contig294_13318_1)

6. oleoyl-CoA 12-hydroxylase
   a [glycerolipid]-(11Z)-eicosenoate + 2 a ferrocytochrome b5 + dioxygen + 2 H+ => a [glycerolipid]-lesquerolate + 2 a ferricytochrome b5 + H2O  (cytosol)
   Genes: (P_canaliculata_contig34259_14568_1) or (P_canaliculata_contig9469_23489_1) or (P_canaliculata_contig14411_5651_1) or (P_canaliculata_contig9469_23488_1) or (P_canaliculata_contig9469_23489_1 and P_canaliculata_contig9469_23488_1) or (P_canaliculata_contig16749_8242_1 and P_canaliculata_contig34259_14568_1) or (P_canaliculata_contig16749_8242_1)

7. RXN-14491
   a [glycerolipid]-lesquerolate + dioxygen + 2 a ferrocytochrome b5 + 2 H+ => 2 a ferricytochrome b5 + a [glycerolipid]-auricolate + 2 H2O  (cytosol)
   Genes: (P_canaliculata_contig9469_23489_1 and P_canaliculata_contig9469_23488_1) or (P_canaliculata_contig9469_23489_1) or (P_canaliculata_contig9469_23488_1)

8. RXN-16157
   auricoloyl-CoA + a glycerolipid <=> a [glycerolipid]-auricolate + CoA  (cytosol)
   Genes: (P_canaliculata_contig5283_18153_1) or (P_canaliculata_contig10475_656_1) or (P_canaliculata_contig21515_10644_1) or (P_canaliculata_contig30280_13594_1 and P_canaliculata_contig137_4755_1) or (P_canaliculata_contig15967_7386_1) or (P_canaliculata_contig137_4755_1) or (P_canaliculata_contig2311_11245_1) or (P_canaliculata_contig294_13318_1)

9. 3-oxo-lesqueroloyl-CoA synthase
   malonyl-CoA + ricinoleoyl-CoA + H+ => 3-oxo-lesqueroloyl-CoA + CoA + CO2  (cytosol)
   Genes: (P_canaliculata_contig3186_13971_1 and P_canaliculata_contig768_21312_1) or (P_canaliculata_contig13938_5066_1) or (P_canaliculata_contig9274_23258_1 and P_canaliculata_contig1382_4902_1) or (P_canaliculata_contig6007_19284_1) or (P_canaliculata_contig42903_16384_1) or (P_canaliculata_contig9274_23258_1) or (P_canaliculata_contig768_21312_1) or (P_canaliculata_contig19821_9936_1) or (P_canaliculata_contig3186_13971_1) or (P_canaliculata_contig7251_20812_1) or (P_canaliculata_contig6007_19284_1 and P_canaliculata_contig42903_16384_1) or (P_canaliculata_contig1382_4902_1)

10. 3-oxo-lesqueroloyl-CoA reductase
   3-oxo-lesqueroloyl-CoA + NADPH + H+ => 3R-hydroxy-lesqueroloyl-CoA + NADP+  (cytosol)
   Genes: (P_canaliculata_contig2441_11679_1) or (P_canaliculata_contig212_10535_1 and P_canaliculata_contig3982_15697_1)

11. 3-hydroxy-lesqueroloyl-CoA dehydratase
   3R-hydroxy-lesqueroloyl-CoA => trans-lesqueroloyl-CoA + H2O  (cytosol)
   Genes: (P_canaliculata_contig27371_12672_1) or (P_canaliculata_contig80_21722_1) or (P_canaliculata_contig17969_9103_1)

12. trans-lesqueroloyl-CoA reductase
   trans-lesqueroloyl-CoA + NADPH + H+ => lesqueroloyl-CoA + NADP+  (cytosol)
   Genes: (P_canaliculata_contig1799_9112_1 and P_canaliculata_contig19_9578_1) or (P_canaliculata_contig68_20231_1) or (P_canaliculata_contig19_9578_1)

13. RXN-16152
   lesqueroloyl-CoA + a glycerolipid => a [glycerolipid]-lesquerolate + CoA  (cytosol)
   Genes: (P_canaliculata_contig5283_18153_1) or (P_canaliculata_contig30280_13594_1 and P_canaliculata_contig137_4755_1) or (P_canaliculata_contig21515_10644_1) or (P_canaliculata_contig10475_656_1) or (P_canaliculata_contig137_4755_1) or (P_canaliculata_contig2311_11245_1) or (P_canaliculata_contig15967_7386_1) or (P_canaliculata_contig294_13318_1)

14. RXN-16150
   densipoloyl-CoA + a glycerolipid <=> a [glycerolipid]-densipolate + CoA  (cytosol)
   Genes: (P_canaliculata_contig5283_18153_1) or (P_canaliculata_contig30280_13594_1 and P_canaliculata_contig137_4755_1) or (P_canaliculata_contig21515_10644_1) or (P_canaliculata_contig10475_656_1) or (P_canaliculata_contig137_4755_1) or (P_canaliculata_contig2311_11245_1) or (P_canaliculata_contig15967_7386_1) or (P_canaliculata_contig294_13318_1)

15. RXN-16151
   ricinoleoyl-CoA + a glycerolipid <=> a [glycerolipid]-ricinoleate + CoA  (cytosol)
   Genes: (P_canaliculata_contig10475_656_1) or (P_canaliculata_contig30280_13594_1 and P_canaliculata_contig137_4755_1) or (P_canaliculata_contig5283_18153_1) or (P_canaliculata_contig21515_10644_1) or (P_canaliculata_contig137_4755_1) or (P_canaliculata_contig2311_11245_1) or (P_canaliculata_contig15967_7386_1) or (P_canaliculata_contig294_13318_1)

16. RXN-16149
   a [glycerolipid]-ricinoleate + dioxygen + 2 a ferrocytochrome b5 + 2 H+ => a [glycerolipid]-densipolate + 2 H2O + 2 a ferricytochrome b5  (cytosol)
   Genes: (P_canaliculata_contig9469_23489_1 and P_canaliculata_contig9469_23488_1) or (P_canaliculata_contig9469_23489_1) or (P_canaliculata_contig9469_23488_1)

17. RXN-16153
   malonyl-CoA + densipoloyl-CoA + H+ => 3-oxoauricoloyl-CoA + CoA + CO2  (cytosol)
   Genes: (P_canaliculata_contig9274_23258_1) or (P_canaliculata_contig768_21312_1) or (P_canaliculata_contig19821_9936_1) or (P_canaliculata_contig42903_16384_1) or (P_canaliculata_contig13938_5066_1) or (P_canaliculata_contig3186_13971_1) or (P_canaliculata_contig6007_19284_1) or (P_canaliculata_contig6007_19284_1 and P_canaliculata_contig42903_16384_1) or (P_canaliculata_contig3186_13971_1 and P_canaliculata_contig768_21312_1) or (P_canaliculata_contig1382_4902_1) or (P_canaliculata_contig7251_20812_1) or (P_canaliculata_contig9274_23258_1 and P_canaliculata_contig1382_4902_1)

18. RXN-16154
   3-oxoauricoloyl-CoA + NADPH + H+ => (3R)-hydroxy-auricoloyl-CoA + NADP+  (cytosol)
   Genes: (P_canaliculata_contig2441_11679_1) or (P_canaliculata_contig212_10535_1 and P_canaliculata_contig3982_15697_1)

19. RXN-16155
   (3R)-hydroxy-auricoloyl-CoA => (2E,11Z,17Z)-14R-hydroxy-icosa-11,17-trienoyl-CoA + H2O  (cytosol)
   Genes: (P_canaliculata_contig27371_12672_1) or (P_canaliculata_contig80_21722_1) or (P_canaliculata_contig17969_9103_1)

20. RXN-16156
   (2E,11Z,17Z)-14R-hydroxy-icosa-11,17-trienoyl-CoA + NADPH + H+ => auricoloyl-CoA + NADP+  (cytosol)
   Genes: (P_canaliculata_contig1799_9112_1 and P_canaliculata_contig19_9578_1) or (P_canaliculata_contig68_20231_1) or (P_canaliculata_contig19_9578_1)

21. RXN-9670
   oleoyl-CoA + a glycerolipid <=> a [glycerolipid]-oleate + CoA  (cytosol)
   Genes: (P_canaliculata_contig21515_10644_1) or (P_canaliculata_contig10475_656_1) or (P_canaliculata_contig5283_18153_1) or (P_canaliculata_contig30280_13594_1 and P_canaliculata_contig137_4755_1) or (P_canaliculata_contig137_4755_1) or (P_canaliculata_contig2311_11245_1) or (P_canaliculata_contig15967_7386_1) or (P_canaliculata_contig294_13318_1)

22. RXN-16148
   a [glycerolipid]-oleate + dioxygen + 2 a ferrocytochrome b5 + 2 H+ => a [glycerolipid]-ricinoleate + H2O + 2 a ferricytochrome b5  (cytosol)
   Genes: (P_canaliculata_contig34259_14568_1) or (P_canaliculata_contig14411_5651_1) or (P_canaliculata_contig9469_23489_1) or (P_canaliculata_contig9469_23489_1 and P_canaliculata_contig9469_23488_1) or (P_canaliculata_contig9469_23488_1) or (P_canaliculata_contig16749_8242_1 and P_canaliculata_contig34259_14568_1) or (P_canaliculata_contig16749_8242_1)

Genes: P_canaliculata_contig42903_16384_1, P_canaliculata_contig9274_23258_1, P_canaliculata_contig768_21312_1, P_canaliculata_contig19821_9936_1, P_canaliculata_contig13938_5066_1, P_canaliculata_contig3186_13971_1, P_canaliculata_contig6007_19284_1, P_canaliculata_contig7251_20812_1, P_canaliculata_contig1382_4902_1, P_canaliculata_contig2441_11679_1, P_canaliculata_contig212_10535_1, P_canaliculata_contig3982_15697_1, P_canaliculata_contig27371_12672_1, P_canaliculata_contig80_21722_1, P_canaliculata_contig17969_9103_1, P_canaliculata_contig1799_9112_1, P_canaliculata_contig19_9578_1, P_canaliculata_contig68_20231_1, P_canaliculata_contig34259_14568_1, P_canaliculata_contig9469_23489_1, P_canaliculata_contig14411_5651_1, P_canaliculata_contig9469_23488_1, P_canaliculata_contig16749_8242_1, P_canaliculata_contig5283_18153_1, P_canaliculata_contig30280_13594_1, P_canaliculata_contig137_4755_1, P_canaliculata_contig21515_10644_1, P_canaliculata_contig10475_656_1, P_canaliculata_contig2311_11245_1, P_canaliculata_contig15967_7386_1, P_canaliculata_contig294_13318_1

Subsystem: hydroxylated fatty acid biosynthesis (plants)